Organism: Rattus norvegicus (translated from human by orthology)
Evidence: text mining, prediction, high-throughput screens or automatic expansion of pathway diagrams; not curated as such by hand

Text-mined or predicted regulation:
Prkcb (Protein kinase C beta type) acts on [this gene product] [NetworKIN; PMID 17570479]
E2f4 regulates transcription of [this gene product] [HTRIdb, PAZAR, DoRothEA confidence D; PMID 17531812]
Tp53 (Cellular tumor antigen p53) induces transcription of [this gene product] [ARACNe-GTEx, ExTRI, PAZAR, DoRothEA confidence D; PMID 21079653]
Transcription factors without a cited paper, each regulates transcription of [this gene product]: A0A0G2JXN7, Batf, Bcl11a, Ebf1, Nfkb1, Pax5 [ENCODE-distal]; A0A8I5ZMQ8 [ENCODE-proximal, PAZAR, DoRothEA confidence D]; A6IHU9, Egr1, Ets1, Fos, Foxa1, Gata2, Gata3, Hnf4a, Mitf, Tal1, Tfap2c [PAZAR, DoRothEA confidence D]; Grhl2 [ARACNe-GTEx, ReMap, DoRothEA confidence C]; Spi1 [ENCODE-distal, PAZAR, DoRothEA confidence D]
Phosphorylation at Thr484 by Prkcd [PhosphoNetworks]
Phosphorylation at Thr505 by [this gene product] [RLIMS-P; PMID 23082153]; Prkcb [KEA; PMID 17570479]

Target: Limk2
Identifier: P53670
Protein name: LIM domain kinase 2